XMP biosynthesis via salvage pathway in Eubacterium oxidoreducens

Class: Purine metabolism. Proteins placed by automatic annotation (unreviewed entries).

Sub-pathway: XMP from xanthine
Step 1 of 1: xanthine phosphoribosyltransferase (EC 2.4.2.22). Genes: xpt (SAMN02910417_00659, A0A1G6AL36)
  XMP + diphosphate = xanthine + 5-phospho-alpha-D-ribose 1-diphosphate [RHEA:10800]
